Peptidoglycan biosynthesis in Aliivibrio fischeri ES114

Class: Cell wall biogenesis. Proteins placed by automatic annotation (unreviewed entries).

Member: UDP-N-acetylmuramoyl-L-alanyl-D-glutamate--2,6-diaminopimelate ligase (EC 6.3.2.13). Genes: murE (VF_2206, Q5E2P5)
  UDP-N-acetyl-alpha-D-muramoyl-L-alanyl-D-glutamate + meso-2,6-diaminopimelate + ATP = UDP-N-acetyl-alpha-D-muramoyl-L-alanyl-gamma-D-glutamyl-meso-2,6-diaminopimelate + ADP + phosphate + H(+) [RHEA:23676]
Member: peptidoglycan glycosyltransferase (EC 2.4.99.28). Genes: mrdB (VF_A0483, Q5E093), mrcA (VF_2298, Q5E2F3), ftsW (VF_2202, Q5E2P9), mrcB (VF_2162, Q5E2T9), mrdB (VF_0747, Q5E6V4)
  [GlcNAc-(1->4)-Mur2Ac(oyl-L-Ala-gamma-D-Glu-L-Lys-D-Ala-D-Ala)](n)-di-trans,octa-cis-undecaprenyl diphosphate + beta-D-GlcNAc-(1->4)-Mur2Ac(oyl-L-Ala-gamma-D-Glu-L-Lys-D-Ala-D-Ala)-di-trans,octa-cis-undecaprenyl diphosphate = [GlcNAc-(1->4)-Mur2Ac(oyl-L-Ala-gamma-D-Glu-L-Lys-D-Ala-D-Ala)](n+1)-di-trans,octa-cis-undecaprenyl diphosphate + di-trans,octa-cis-undecaprenyl diphosphate + H(+) [RHEA:23708]
Member: UDP-N-acetylmuramoyl-tripeptide--D-alanyl-D-alanine ligase (EC 6.3.2.10). Genes: murF (VF_2205, Q5E2P6)
  D-alanyl-D-alanine + UDP-N-acetyl-alpha-D-muramoyl-L-alanyl-gamma-D-glutamyl-meso-2,6-diaminopimelate + ATP = UDP-N-acetyl-alpha-D-muramoyl-L-alanyl-gamma-D-glutamyl-meso-2,6-diaminopimeloyl-D-alanyl-D-alanine + ADP + phosphate + H(+) [RHEA:28374]
Other members. Genes: ftsI (VF_2207, Q5E2P4), mrdA (VF_1481, Q5E4S0), ycbB (VF_1157, Q5E5P4), mrdA (VF_0748, Q5E6V3), dacA (VF_0745, Q5E6V6), yceN (VF_0465, Q5E7N6)
